Fatty acid degradation - Waddlia chondrophila
KEGG pathway wch00071
Organism: Waddlia chondrophila (Prokaryotes > Bacteria > Chlamydiota > Waddlia)
Genes are placed on KEGG's reference pathway by orthology. The organism may not use every step.
Class: Metabolism > Lipid metabolism

## beta-Oxidation (module M00087, partly present)
1. Palmitoyl-CoA => trans-Hexadec-2-enoyl-CoA. Reaction R01279. No gene is listed for this step.
2. trans-Hexadec-2-enoyl-CoA <=> (S)-3-Hydroxyhexadecanoyl-CoA. (S)-3-Hydroxyhexadecanoyl-CoA <=> trans-Hexadec-2-enoyl-CoA + H2O (R04738, EC 4.2.1.17). Catalysed by 3-hydroxyacyl-CoA dehydrogenase / enoyl-CoA hydratase / 3-hydroxybutyryl-CoA epimerase: fadB (wcw_1274).
3. (S)-3-Hydroxyhexadecanoyl-CoA <=> 3-Oxopalmitoyl-CoA. (S)-3-Hydroxyhexadecanoyl-CoA + NAD+ <=> 3-Oxopalmitoyl-CoA + NADH + H+ (R04737, EC 1.1.1.35). Catalysed by 3-hydroxyacyl-CoA dehydrogenase / enoyl-CoA hydratase / 3-hydroxybutyryl-CoA epimerase: fadB.
4. 3-Oxopalmitoyl-CoA <=> Tetradecanoyl-CoA + Acetyl-CoA. Tetradecanoyl-CoA + Acetyl-CoA <=> CoA + 3-Oxopalmitoyl-CoA (R03991, EC 2.3.1.16). Catalysed by acetyl-CoA acyltransferase: fadA (wcw_1275).
5. Tetradecanoyl-CoA => trans-Tetradec-2-enoyl-CoA. Reaction R03990. No gene is listed for this step.
6. trans-Tetradec-2-enoyl-CoA <=> (S)-3-Hydroxytetradecanoyl-CoA. (S)-3-Hydroxytetradecanoyl-CoA <=> trans-Tetradec-2-enoyl-CoA + H2O (R04740, EC 4.2.1.17). Catalysed by 3-hydroxyacyl-CoA dehydrogenase / enoyl-CoA hydratase / 3-hydroxybutyryl-CoA epimerase: fadB.
7. (S)-3-Hydroxytetradecanoyl-CoA <=> 3-Oxotetradecanoyl-CoA. (S)-3-Hydroxytetradecanoyl-CoA + NAD+ <=> 3-Oxotetradecanoyl-CoA + NADH (R04739, EC 1.1.1.35). Catalysed by 3-hydroxyacyl-CoA dehydrogenase / enoyl-CoA hydratase / 3-hydroxybutyryl-CoA epimerase: fadB.
8. 3-Oxotetradecanoyl-CoA <=> Lauroyl-CoA + Acetyl-CoA. Lauroyl-CoA + Acetyl-CoA <=> CoA + 3-Oxotetradecanoyl-CoA (R03858, EC 2.3.1.16). Catalysed by acetyl-CoA acyltransferase: fadA.
9. Lauroyl-CoA => 2-trans-Dodecenoyl-CoA. Reaction R03857. No gene is listed for this step.
10. 2-trans-Dodecenoyl-CoA <=> (S)-3-Hydroxydodecanoyl-CoA. (S)-3-Hydroxydodecanoyl-CoA <=> 2-trans-Dodecenoyl-CoA + H2O (R04170, EC 4.2.1.17). Catalysed by 3-hydroxyacyl-CoA dehydrogenase / enoyl-CoA hydratase / 3-hydroxybutyryl-CoA epimerase: fadB.
11. (S)-3-Hydroxydodecanoyl-CoA <=> 3-Oxododecanoyl-CoA. (S)-3-Hydroxydodecanoyl-CoA + NAD+ <=> 3-Oxododecanoyl-CoA + NADH + H+ (R04741, EC 1.1.1.35). Catalysed by 3-hydroxyacyl-CoA dehydrogenase / enoyl-CoA hydratase / 3-hydroxybutyryl-CoA epimerase: fadB.
12. 3-Oxododecanoyl-CoA <=> Decanoyl-CoA + Acetyl-CoA. Decanoyl-CoA + Acetyl-CoA <=> CoA + 3-Oxododecanoyl-CoA (R04742, EC 2.3.1.16). Catalysed by acetyl-CoA acyltransferase: fadA.
13. Decanoyl-CoA => trans-Dec-2-enoyl-CoA. Reaction R04754. No gene is listed for this step.
14. trans-Dec-2-enoyl-CoA <=> (S)-Hydroxydecanoyl-CoA. (S)-Hydroxydecanoyl-CoA <=> trans-Dec-2-enoyl-CoA + H2O (R04744, EC 4.2.1.17). Catalysed by 3-hydroxyacyl-CoA dehydrogenase / enoyl-CoA hydratase / 3-hydroxybutyryl-CoA epimerase: fadB.
15. (S)-Hydroxydecanoyl-CoA <=> 3-Oxodecanoyl-CoA. Reaction R04743. No gene is listed for this step.
16. 3-Oxodecanoyl-CoA <=> Octanoyl-CoA + Acetyl-CoA. Octanoyl-CoA + Acetyl-CoA <=> CoA + 3-Oxodecanoyl-CoA (R03778, EC 2.3.1.16). Catalysed by acetyl-CoA acyltransferase: fadA.
17. Octanoyl-CoA => trans-Oct-2-enoyl-CoA. Reaction R03777. No gene is listed for this step.
18. trans-Oct-2-enoyl-CoA <=> (S)-3-Hydroxyoctanoyl-CoA. (S)-3-Hydroxyoctanoyl-CoA <=> trans-Oct-2-enoyl-CoA + H2O (R04746, EC 4.2.1.17). Catalysed by 3-hydroxyacyl-CoA dehydrogenase / enoyl-CoA hydratase / 3-hydroxybutyryl-CoA epimerase: fadB.
19. (S)-3-Hydroxyoctanoyl-CoA <=> 3-Oxooctanoyl-CoA. (S)-3-Hydroxyoctanoyl-CoA + NAD+ <=> 3-Oxooctanoyl-CoA + NADH + H+ (R04745, EC 1.1.1.35). Catalysed by 3-hydroxyacyl-CoA dehydrogenase / enoyl-CoA hydratase / 3-hydroxybutyryl-CoA epimerase: fadB.
20. 3-Oxooctanoyl-CoA <=> Hexanoyl-CoA + Acetyl-CoA. Hexanoyl-CoA + Acetyl-CoA <=> CoA + 3-Oxooctanoyl-CoA (R04747, EC 2.3.1.16). Catalysed by acetyl-CoA acyltransferase: fadA.
21. Hexanoyl-CoA => trans-Hex-2-enoyl-CoA. Reaction R04751. No gene is listed for this step.
22. trans-Hex-2-enoyl-CoA <=> (S)-Hydroxyhexanoyl-CoA. (S)-Hydroxyhexanoyl-CoA <=> trans-Hex-2-enoyl-CoA + H2O (R04749, EC 4.2.1.17). Catalysed by 3-hydroxyacyl-CoA dehydrogenase / enoyl-CoA hydratase / 3-hydroxybutyryl-CoA epimerase: fadB.
23. (S)-Hydroxyhexanoyl-CoA <=> 3-Oxohexanoyl-CoA. (S)-Hydroxyhexanoyl-CoA + NAD+ <=> 3-Oxohexanoyl-CoA + NADH + H+ (R04748, EC 1.1.1.35). Catalysed by 3-hydroxyacyl-CoA dehydrogenase / enoyl-CoA hydratase / 3-hydroxybutyryl-CoA epimerase: fadB.
24. 3-Oxohexanoyl-CoA <=> Butanoyl-CoA + Acetyl-CoA. Acetyl-CoA + Butanoyl-CoA <=> CoA + 3-Oxohexanoyl-CoA (R01177, EC 2.3.1.16, 2.3.1.9). Catalysed by acetyl-CoA C-acetyltransferase: wcw_1471; acetyl-CoA acyltransferase: fadA.
25. Butanoyl-CoA => Crotonoyl-CoA. Reaction R01175. No gene is listed for this step.
26. Crotonoyl-CoA <=> (S)-3-Hydroxybutanoyl-CoA. (S)-3-Hydroxybutanoyl-CoA <=> Crotonoyl-CoA + H2O (R03026, EC 4.2.1.17). Catalysed by 3-hydroxyacyl-CoA dehydrogenase / enoyl-CoA hydratase / 3-hydroxybutyryl-CoA epimerase: fadB.
27. (S)-3-Hydroxybutanoyl-CoA <=> Acetoacetyl-CoA. (S)-3-Hydroxybutanoyl-CoA + NAD+ <=> Acetoacetyl-CoA + NADH + H+ (R01975, EC 1.1.1.35). Catalysed by 3-hydroxyacyl-CoA dehydrogenase / enoyl-CoA hydratase / 3-hydroxybutyryl-CoA epimerase: fadB.
28. Acetoacetyl-CoA <=> Acetyl-CoA. 2 Acetyl-CoA <=> CoA + Acetoacetyl-CoA (R00238, EC 2.3.1.16, 2.3.1.9). Catalysed by acetyl-CoA C-acetyltransferase: wcw_1471; acetyl-CoA acyltransferase: fadA.

## Further reactions
* Hexadecanoic acid <=> Palmitoyl-CoA. ATP + Hexadecanoic acid + CoA <=> AMP + Palmitoyl-CoA + Diphosphate (R01280, EC 6.2.1.3). Catalysed by long-chain-fatty-acid---CoA ligase: wcw_0076, fadD (wcw_0333), wcw_1276.
* (S)-3-Hydroxybutanoyl-CoA <=> (R)-3-Hydroxybutanoyl-CoA (R03276, EC 5.1.2.3). Catalysed by 3-hydroxyacyl-CoA dehydrogenase / enoyl-CoA hydratase / 3-hydroxybutyryl-CoA epimerase: fadB.
* Acyl-carrier protein + Long-chain fatty acid <=> Long-chain acyl-[acyl-carrier protein]. ATP + Long-chain fatty acid + Acyl-carrier protein <=> AMP + Diphosphate + Long-chain acyl-[acyl-carrier protein] (R01406, EC 6.2.1.20). Catalysed by acyl-[acyl-carrier-protein]-phospholipid O-acyltransferase / long-chain-fatty-acid--[acyl-carrier-protein] ligase: wcw_0031.

## Modules complete in this genome
* beta-Oxidation, acyl-CoA synthesis (M00086)
